2-deoxy-D-ribose 1-phosphate degradation in Ilumatobacter coccineus YM16-304

Class: Carbohydrate degradation. Proteins placed by automatic annotation (unreviewed entries).

Sub-pathway: D-glyceraldehyde 3-phosphate and acetaldehyde from 2-deoxy-alpha-D-ribose 1-phosphate
Step 2 of 2: deoxyribose-phosphate aldolase (EC 4.1.2.4). Genes: deoC (YM304_22960, A0A6C7E861)
  2-deoxy-D-ribose 5-phosphate = D-glyceraldehyde 3-phosphate + acetaldehyde [RHEA:12821]
